Protein homeostasis > ubiquitin-proteasome system > ubiquitin-fold protein deconjugation > RUB deconjugation > COP9 signalosome complex > component CSN7
Carica papaya, MapMan bin assignment (PLAZA 5.0)

Identifier: 19.2.3.3.1.7
Parent bin: Protein homeostasis > ubiquitin-proteasome system > ubiquitin-fold protein deconjugation > RUB deconjugation > COP9 signalosome complex

Genes assigned to this bin (1):
- Cpa.g.sc101.14
